A KEGG organism pathway
Organism: Podospora pseudocomata (Eukaryotes > Fungi > Ascomycetes > Sordariomycetes)
Projected from a reference pathway through KEGG orthologs, so not all of it need apply to this organism.

Reaction sequence 1
1. 2-Oxoglutarate + Acetyl-CoA => (R)-2-Hydroxybutane-1,2,4-tricarboxylate. Acetyl-CoA + H2O + 2-Oxoglutarate <=> (R)-2-Hydroxybutane-1,2,4-tricarboxylate + CoA (R00271, EC 2.3.3.14). Catalysed by homocitrate synthase: LYS21 (87909769).
2. (R)-2-Hydroxybutane-1,2,4-tricarboxylate <=> (Z)-But-1-ene-1,2,4-tricarboxylate. (R)-2-Hydroxybutane-1,2,4-tricarboxylate <=> (Z)-But-1-ene-1,2,4-tricarboxylate + H2O (R03444, EC 4.2.1.-). Catalysed by homoaconitase: ACO2 (87908041).
3. (Z)-But-1-ene-1,2,4-tricarboxylate <=> Homoisocitrate. Homoisocitrate <=> (Z)-But-1-ene-1,2,4-tricarboxylate + H2O (R04371, EC 4.2.1.36). Catalysed by homoaconitate hydratase: LYS4 (87902892).
4. Homoisocitrate <=> 2-Oxoadipate. Homoisocitrate + NAD+ <=> 2-Oxoadipate + CO2 + NADH + H+ (R01934, EC 1.1.1.87). Catalysed by homoisocitrate dehydrogenase: LYS12 (87904937).
5. 2-Oxoadipate <=> L-2-Aminoadipate. L-2-Aminoadipate + 2-Oxoglutarate <=> 2-Oxoadipate + L-Glutamate (R01939, EC 2.6.1.39). Catalysed by aromatic amino acid aminotransferase I / 2-aminoadipate transaminase: ARO8_2 (87905279).
6. L-2-Aminoadipate => L-2-Aminoadipate adenylate. L-2-Aminoadipate + ATP <=> L-2-Aminoadipate adenylate + Diphosphate (R03098, EC 1.2.1.95). Catalysed by L-2-aminoadipate reductase: LYS2 (87904808).
7. L-2-Aminoadipate adenylate => alpha-Aminoadipoyl-S-acyl enzyme. L-2-Aminoadipate adenylate + Holo-Lys2 <=> alpha-Aminoadipoyl-S-acyl enzyme + AMP (R04863, EC 1.2.1.95). Catalysed by L-2-aminoadipate reductase: LYS2.
8. alpha-Aminoadipoyl-S-acyl enzyme => L-2-Aminoadipate 6-semialdehyde. alpha-Aminoadipoyl-S-acyl enzyme + NADPH + H+ <=> L-2-Aminoadipate 6-semialdehyde + Holo-Lys2 + NADP+ (R04390, EC 1.2.1.95). Catalysed by L-2-aminoadipate reductase: LYS2.
9. L-2-Aminoadipate 6-semialdehyde <=> N6-(L-1,3-Dicarboxypropyl)-L-lysine. N6-(L-1,3-Dicarboxypropyl)-L-lysine + NADP+ + H2O <=> L-Glutamate + L-2-Aminoadipate 6-semialdehyde + NADPH + H+ (R02315, EC 1.5.1.10). Catalysed by saccharopine dehydrogenase (NADP+, L-glutamate forming): LYS9 (87907158).
10. N6-(L-1,3-Dicarboxypropyl)-L-lysine <=> L-Lysine. N6-(L-1,3-Dicarboxypropyl)-L-lysine + NAD+ + H2O <=> L-Lysine + 2-Oxoglutarate + NADH + H+ (R00715, EC 1.5.1.7). Catalysed by saccharopine dehydrogenase (NAD+, L-lysine forming): LYS1 (87905427).

Further reactions
* L-Aspartate => 4-Phospho-L-aspartate. ATP + L-Aspartate <=> ADP + 4-Phospho-L-aspartate (R00480, EC 2.7.2.4). Catalysed by aspartate kinase: QC762_209650 (87907774).
* 4-Phospho-L-aspartate => L-Aspartate 4-semialdehyde. L-Aspartate 4-semialdehyde + Orthophosphate + NADP+ <=> 4-Phospho-L-aspartate + NADPH + H+ (R02291, EC 1.2.1.11). Catalysed by aspartate-semialdehyde dehydrogenase: HOM2 (87905827).
* L-Homoserine <=> L-Aspartate 4-semialdehyde. L-Homoserine + NAD+ <=> L-Aspartate 4-semialdehyde + NADH + H+ (R01773, EC 1.1.1.3). Catalysed by homoserine dehydrogenase: HOM6 (87910187).
* L-Homoserine <=> L-Aspartate 4-semialdehyde. L-Homoserine + NADP+ <=> L-Aspartate 4-semialdehyde + NADPH + H+ (R01775, EC 1.1.1.3). Catalysed by homoserine dehydrogenase: HOM6.

This pathway is Lysine biosynthesis - Podospora pseudocomata.
KEGG pathway ppsd00300
Class: Metabolism > Amino acid metabolism

Modules complete in this genome
* Lysine biosynthesis, AAA pathway, 2-oxoglutarate => 2-aminoadipate => lysine (M00030)
* Lysine biosynthesis, 2-oxoglutarate => 2-oxoadipate (M00433)
